One subsystem of EMBL GEMs Marinobacter excellens HL 55, a genome-scale metabolic model of Marinobacter excellens HL 55: 11 reactions and 9 genes.
The model file names no subsystems; reactions are grouped by the subsystem or pathway that their identifiers have in BiGG, VMH, KEGG or MetaCyc, so a group may be only a fragment of its pathway.

- D-Glucose 6-phosphate + NADP+ <=> 6-phospho-D-glucono-1,5-lactone + H+ + NADPH in the cytosol. Glucose 6-phosphate dehydrogenase (EC 1.1.1.49), encoded by WP_044386148.1.
- 6-phospho-D-glucono-1,5-lactone + H2O => 6-Phospho-D-gluconate + H+ in the cytosol. 6-phosphogluconolactonase (EC 3.1.1.31), encoded by WP_044386146.1.
- 6-Phospho-D-gluconate => 2-Dehydro-3-deoxy-D-gluconate 6-phosphate + H2O in the cytosol. 6-phosphogluconate dehydratase (EC 4.2.1.12), encoded by WP_044386140.1.
- 2-Dehydro-3-deoxy-D-gluconate 6-phosphate => Glyceraldehyde 3-phosphate + Pyruvate in the cytosol. 2-dehydro-3-deoxy-phosphogluconate aldolase (EC 4.1.2.55), encoded by WP_044386144.1.
- Glyceraldehyde 3-phosphate + Sedoheptulose 7-phosphate <=> D-Erythrose 4-phosphate + D-Fructose 6-phosphate in the cytosol. Transaldolase (EC 2.2.1.2), encoded by WP_044386293.1.
- D-Erythrose 4-phosphate + D-Xylulose 5-phosphate <=> D-Fructose 6-phosphate + Glyceraldehyde 3-phosphate in the cytosol. Transketolase (EC 2.2.1.1), encoded by WP_044383775.1.
- Alpha-D-Ribose 5-phosphate + D-Xylulose 5-phosphate <=> Glyceraldehyde 3-phosphate + Sedoheptulose 7-phosphate in the cytosol. Transketolase (EC 2.2.1.1), encoded by WP_044383775.1.
- D-Glucose 6-phosphate <=> Beta D glucose 6 phosphate in the cytosol. Glucose 6 phosphate isomerase (EC 5.3.1.9), encoded by WP_044387758.1.
- NADP+ + Beta D glucose 6 phosphate => 6-phospho-D-glucono-1,5-lactone + H+ + NADPH in the cytosol. Beta-D-Glucose-6-phosphate NADP+ 1-oxoreductase (EC 1.1.1.49), encoded by WP_044386148.1.
- Alpha-D-Ribose 5-phosphate <=> D-Ribulose 5-phosphate in the cytosol. Ribose-5-phosphate isomerase (EC 5.3.1.6), encoded by WP_044389242.1.
- D-Ribulose 5-phosphate <=> D-Xylulose 5-phosphate in the cytosol. Ribulose 5-phosphate 3-epimerase (EC 5.1.3.1), encoded by WP_044389168.1.

Subsystem: Pentose phosphate pathway